Organism: Mus musculus (translated from human by orthology)

Regulation collected from pathway and interaction resources:
- Myc (Myc proto-oncogene protein) activates [this gene product] [SPIKE; PMID 17093053]
- Klf6 induces transcription of [this gene product] [ExTRI, TRRUST, DoRothEA confidence D; PMID 22169644]
- Sp1 induces transcription of [this gene product] [ARACNe-GTEx, ExTRI, TRRUST, DoRothEA confidence A; PMID 22169644]
- Trim28 (Transcription intermediary factor 1-beta) regulates transcription of [this gene product] [PAZAR; PMID 17542650]
- Binding partners, no direction known: Asgr1 [HINT, HPRD, IntAct, Lit-BM-17, SPIKE; PMID 11543633, 21988832, 17145710]; Asgr2 [HINT, HPRD, IntAct, Lit-BM-17, SPIKE; PMID 11543633, 21988832, 16189514]; Atp6v0c [HINT, HPRD, IntAct, Lit-BM-17, SPIKE; PMID 11543633, 33961781, 21988832, 16189514]; Slc22a1 [HINT, HPRD, IntAct, Lit-BM-17, SPIKE; PMID 11543633, 21988832, 17145710]

Target: Cers2
Identifier: Q924Z4
Protein name: Ceramide synthase 2